Isoleucine, leucine, valine biosynthesis in Inhella inkyongensis IMCC1713

Genome GCF_005952805.1 (Betaproteobacteria); 11 of 11 orthologous groups present.

- IlvA, Threonine deaminase (COG1171; EC 4.3.1.19): FF090_RS15880 (WP_138857649.1, 511 aa)
  L-threonine = 2-oxobutanoate + NH4(+)
- IlvB, Acetolactate synthase large subunit (COG0028; EC 2.2.1.6): FF090_RS07390 (WP_138856108.1, 584 aa), FF090_RS13670 (WP_138857247.1, 593 aa)
  2 pyruvate + H(+) = (2S)-2-acetolactate + CO2
- IlvH, Acetolactate synthase small subunit (COG0440; EC 2.2.1.6): FF090_RS13665 (WP_138857246.1, 163 aa)
  2 pyruvate + H(+) = (2S)-2-acetolactate + CO2
- IlvC, Ketol-acid reductoisomerase (COG0059; EC 1.1.1.86): FF090_RS13660 (WP_138857245.1, 338 aa)
  (1) (2R)-2,3-dihydroxy-3-methylbutanoate + NADP(+) = (2S)-2-acetolactate + NADPH + H(+). (2) (2R,3R)-2,3-dihydroxy-3-methylpentanoate + NADP(+) = (S)-2-ethyl-2-hydroxy-3-oxobutanoate + NADPH + H(+)
- IlvD, Dihydroxyacid dehydratase (COG0129; EC 4.2.1.9): FF090_RS08905 (WP_138856385.1, 560 aa), FF090_RS11205 (WP_138856805.1, 604 aa)
  (2R)-2,3-dihydroxy-3-methylbutanoate = 3-methyl-2-oxobutanoate + H2O
- LeuA, Isopropylmalate synthase (COG0119; EC 2.3.3.13): FF090_RS13650 (WP_138857243.1, 513 aa), FF090_RS16180 (WP_138857707.1, 302 aa)
  3-methyl-2-oxobutanoate + acetyl-CoA + H2O = (2S)-2-isopropylmalate + CoA + H(+)
- LeuC, 3-isopropylmalate dehydratase large subunit (COG0065; EC 4.2.1.33): FF090_RS09575 (WP_138856510.1, 472 aa)
  (2R,3S)-3-isopropylmalate = (2S)-2-isopropylmalate
- LeuD, 3-isopropylmalate dehydratase small subunit (COG0066; EC 4.2.1.33): FF090_RS09585 (WP_138856512.1, 216 aa)
  (2R,3S)-3-isopropylmalate = (2S)-2-isopropylmalate
- IlvE, Branched-chain amino acid aminotransferase (COG0115; EC 2.6.1.42): FF090_RS12750 (WP_246071412.1, 608 aa)
  L-leucine + 2-oxoglutarate = 4-methyl-2-oxopentanoate + L-glutamate
- AspB, Alanine aminotransferase (COG0436; EC 2.6.1.2): FF090_RS09775 (WP_138856541.1, 403 aa), FF090_RS14420 (WP_138857383.1, 411 aa)
  L-alanine + 2-oxoglutarate = pyruvate + L-glutamate
- TyrB, Aromatic amino acid transferase (COG1448; EC 2.6.1.57): FF090_RS01895 (WP_138855115.1, 395 aa)
  an aromatic L-alpha-amino acid + 2-oxoglutarate = an aromatic oxo-acid + L-glutamate
